One subsystem of E_coli_KTE31_388739.3_draft (MGXlab/DNNGIOR), a genome-scale metabolic model of Roseobacter sp. SK209-2-6: 4 reactions and 11 genes.
The model file names no subsystems; reactions are grouped by the subsystem or pathway that their identifiers have in BiGG, VMH, KEGG or MetaCyc, so a group may be only a fragment of its pathway.

1. 3-Oxopropanoate:NAD+ oxidoreductase (decarboxylating, CoA-acetylating), EC 1.2.1.18, 1.2.1.27
   3-Oxopropanoate + NAD + CoA <=> NADH + CO2 + Acetyl-CoA  (cytosol)
   Genes: fig|388739.3.peg.1094

2. L-Alanine:3-oxopropanoate aminotransferase, EC 2.6.1.18
   L-Alanine + 3-Oxopropanoate <=> Pyruvate + beta-Alanine  (cytosol)
   Genes: fig|388739.3.peg.3354

3. 3-aminopropanal:NAD+ oxidoreductase, EC 1.2.1.-, 1.2.1.19, 1.2.1.3
   NADH + 2 H+ + beta-Alanine <=> 3-Aminopropanal + H2O + NAD  (cytosol)
   Genes: fig|388739.3.peg.201 or fig|388739.3.peg.4056 or fig|388739.3.peg.4078 or fig|388739.3.peg.2126 or fig|388739.3.peg.3360 or fig|388739.3.peg.1475 or fig|388739.3.peg.673 or fig|388739.3.peg.2906

4. (R)-Pantoate:beta-alanine ligase (AMP-forming), EC 6.3.2.1
   Pantoate + ATP + beta-Alanine => PPi + AMP + 2 H+ + PAN  (cytosol)
   Genes: fig|388739.3.peg.4048

Genes: fig|388739.3.peg.1094, fig|388739.3.peg.3354, fig|388739.3.peg.201, fig|388739.3.peg.4056, fig|388739.3.peg.4078, fig|388739.3.peg.2126, fig|388739.3.peg.3360, fig|388739.3.peg.1475, fig|388739.3.peg.673, fig|388739.3.peg.2906, fig|388739.3.peg.4048

Subsystem: beta-Alanine metabolism